Path2Models BMID000000141635: Lysine biosynthesis
Organism: Strongylocentrotus purpuratus
7 reactions and 6 genes.
The model assigns no subsystems; reactions are grouped by the KEGG pathway of their KEGG reaction, so a group may be only a fragment of its pathway. Arrows are two-way because the pipeline did not curate directions.

1. L-2-aminoadipate-6-semialdehyde:NAD(P)+ 6-oxidoreductase, EC 1.2.1.31
   H(+) + L-2-aminoadipate + ATP <-> diphosphate(3-) + L-Aminoadipate_adenylate  (intracellular)
   Genes: aldh7a1

2. L-2-Aminoadipate-6-semialdehyde:NAD(P)+ 6-oxidoreductase, EC 1.2.1.31
   L-Aminoadipate_adenylate + Holo-Lys2 <-> H(+) + AMP + alpha-Aminoadipoyl-S-acyl enzyme  (intracellular)
   Genes: aldh7a1

3. L-2-Aminoadipate-6-semialdehyde:NAD(P)+ 6-oxidoreductase, EC 1.2.1.31
   H(+) + alpha-Aminoadipoyl-S-acyl enzyme + NADPH <-> allysine zwitterion + NADP(+) + Holo-Lys2  (intracellular)
   Genes: aldh7a1

4. N6-(L-1,3-Dicarboxypropyl)-L-lysine:NADP+ oxidoreductase, EC 1.5.1.10, 1.5.1.9
   H2O + L-saccharopine + NADP(+) <-> H(+) + allysine zwitterion + NADPH + L-glutamate  (intracellular)
   Genes: aass

5. L-2-aminoadipate:2-oxoglutarate aminotransferase, EC 2.6.1.39
   2-oxoglutarate + L-2-aminoadipate <-> 2-oxoadipate(2-) + L-glutamate  (intracellular)
   Genes: LOC100891652 or LOC592969

6. 2-Hydroxybutane-1,2,4-tricarboxylate hydro-lyase, EC 4.2.1.114, 4.2.1.36, 4.2.1.79
   H2O + but-1-ene-1,2,4-tricarboxylate <-> (2R)-homocitrate  (intracellular)
   Genes: aco2 or aco1

7. N6-(L-1,3-Dicarboxypropyl)-L-lysine:NAD+ oxidoreductase (L-lysine-forming), EC 1.5.1.7
   H2O + L-saccharopine + NAD(+) <-> H(+) + NADH(2-) + 2-oxoglutarate + L-lysinium(1+)  (intracellular)
   Genes: aass

Genes: aldh7a1, LOC100891652, LOC592969, aco2, aco1, aass